A KEGG organism pathway
Organism: Methylosinus sporium (Prokaryotes > Bacteria > Alphaproteobacteria > Methylosinus)
The steps and any description are KEGG's general ones. This genome's genes are matched to them by orthology.
Only part of this genome's gene assignments is listed here.

Reaction sequence 1 (genes listed for only part of it):
(1) Ammonia => L-Glutamine. ATP + L-Glutamate + Ammonia <=> ADP + Orthophosphate + L-Glutamine (R00253, EC 6.3.1.2). Catalysed by glutamine synthetase: glnA (MSP5_002421).
(2) L-Glutamine => Carbamoyl phosphate. 2 ATP + L-Glutamine + HCO3- + H2O <=> 2 ADP + Orthophosphate + L-Glutamate + Carbamoyl phosphate (R00575, EC 6.3.5.5). Catalysed by carbamoyl-phosphate synthase large subunit: carB (MSP5_001524); carbamoyl-phosphate synthase small subunit: carA (MSP5_003226).
(3) Carbamoyl phosphate => L-Citrulline. Carbamoyl phosphate + L-Ornithine <=> Orthophosphate + L-Citrulline (R01398, EC 2.1.3.3). Catalysed by ornithine carbamoyltransferase: argF (MSP5_002428).
(4) L-Citrulline => N-(L-Arginino)succinate. ATP + L-Citrulline + L-Aspartate <=> AMP + Diphosphate + N-(L-Arginino)succinate (R01954, EC 6.3.4.5). Catalysed by argininosuccinate synthase: MSP5_002487.
(5) N-(L-Arginino)succinate => L-Arginine. N-(L-Arginino)succinate <=> Fumarate + L-Arginine (R01086, EC 4.3.2.1). Catalysed by argininosuccinate lyase: argH (MSP5_003012).
(6) L-Arginine => CO2 + Ammonia. Reaction R13308.

Reaction sequence 2 (genes listed for only part of it):
(1) L-Glutamate => N-Acetyl-L-glutamate. Reaction R00259.
(2) N-Acetyl-L-glutamate => N-Acetyl-L-glutamate 5-phosphate. ATP + N-Acetyl-L-glutamate <=> ADP + N-Acetyl-L-glutamate 5-phosphate (R02649, EC 2.7.2.8). Catalysed by acetylglutamate kinase: argB (MSP5_003081).
(3) N-Acetyl-L-glutamate 5-phosphate => N-Acetyl-L-glutamate 5-semialdehyde. N-Acetyl-L-glutamate 5-semialdehyde + Orthophosphate + NADP+ <=> N-Acetyl-L-glutamate 5-phosphate + NADPH + H+ (R03443, EC 1.2.1.38). Catalysed by N-acetyl-gamma-glutamyl-phosphate reductase: argC (MSP5_001392).
(4) N-Acetyl-L-glutamate 5-semialdehyde => N-Acetylornithine. Reaction R02283.
(5) N-Acetylornithine => L-Ornithine. N-Acetylornithine + H2O <=> Acetate + L-Ornithine (R00669, EC 3.5.1.16). Catalysed by acetylornithine deacetylase: argE (MSP5_000268).

Further reactions:
N-Acetyl-L-citrulline => L-Citrulline. N-Acetyl-L-citrulline + H2O <=> Acetate + L-Citrulline (R09107, EC 3.5.1.16). Catalysed by acetylornithine deacetylase: argE.
L-Glutamine => Ammonia. L-Glutamine + H2O <=> L-Glutamate + Ammonia (R00256, EC 3.5.1.2, 6.3.5.5). Catalysed by carbamoyl-phosphate synthase large subunit: carB; carbamoyl-phosphate synthase small subunit: carA; phosphoribosylformylglycinamidine synthase subunit PurQ / glutaminase: purQ (MSP5_002816).
2-Oxoglutarate => L-Glutamate. L-Aspartate + 2-Oxoglutarate <=> Oxaloacetate + L-Glutamate (R00355, EC 2.6.1.1). Catalysed by aspartate aminotransferase: MSP5_000576.

The pathway described above: Arginine biosynthesis - Methylosinus sporium
KEGG pathway mspr00220
Class: Metabolism > Amino acid metabolism

Modules complete in this genome:
Ornithine biosynthesis, glutamate => ornithine (M00028)
Arginine biosynthesis, ornithine => arginine (M00844)
Ornithine-ammonia cycle (M00978)
